glycerophosphodiester degradation

Organism: Ananas comosus
Source: PineappleCyc enzyme list, placed on PMN pathways by enzyme name (computationally predicted pathway/genome database)

Reaction steps:
1. an sn-glycerol 3-phosphate + H2O => an alcohol + sn-glycerol 3-phosphate + H+ (EC 3.1.4.46; GLYCPDIESTER-RXN)
   enzyme: glycerophosphoryl diester phosphodiesterase, encoded by Aco004855, Aco003363, Aco012412, Aco029691, Aco000798, Aco006406, Aco015324, Aco031276, Aco017829
2. an electron-transfer quinone + sn-glycerol 3-phosphate [in] => an electron-transfer quinol + glycerone phosphate [in] (EC 1.1.5.3; RXN-15745; location: inner membrane (sensu Gram-negative Bacteria))
   no enzyme is linked to this step in the database

Genes (9): Aco004855, Aco003363, Aco012412, Aco029691, Aco000798, Aco006406, Aco015324, Aco031276, Aco017829

Identifier: PWY-6952
Pathway class: Glycerol Degradation
Linked pathways: glycerone phosphate -> glycolysis I (from glucose 6-phosphate)
Evidence in the reference record: experimental

Summary (from the reference record of this pathway):
Escherichia coli K12 possesses two systems the salvage of glycerophosphoryl diesters, the Glp system and the Ugp system.

In the Glp system, the glpQ gene encodes a periplasmic glycerophosphoryl diester phosphodiesterase (periplasmic GDP) which hydrolyzes deacylated phospholipids to an alcohol and sn-glycerol 3-phosphate. The latter is then transported into the cell by the GlpT transporter. Periplasmic GDP is specific for the glycerophospho- moiety of the substrate, while the alcohol can be any one of several alcohols. This provides the cell with the capability of channeling a wide variety of glycerophosphodiesters into the glpQT-encoded dissimilatory system.

In the Ugp system the diesters are hydrolyzed during transport at the cytoplasmic side of the inner membrane to sn-glycerol 3-phosphate and an alcohol by a cytoplasmic GDP, an enzyme encoded by the ugpQ gene. The Ugp system is induced when the cells are starved for inorganic phospate, which is generates phosphate by the system [PMID 1851953].

In Escherichia coli sn-glycerol 3-phosphate can be further metabolized to glycerone phosphate by either of two membrane-bound enzymes, depending on the growth conditions. The presumed role of this process is the salvage of glycerol and glycerol phosphates generated by the breakdown of phospholipids and triacylglycerol. Under aerobic conditions, a homodimeric aerobic glycerol-3-P dehydrogenase (encoded by the glpD gene) is produced, which can accept either oxygen or nitrate as the electron acceptor [PMID 340460]. Under anaerobic conditions, a different glycerol-3-P dehydrogenase is preferentially expressed. This tri-heteromeric protein complex, which is encoded by the glpACB operon, channels the electrons from sn-glycerol 3-phosphate to either fumarate or nitrate [PMID 3286606].
